Molybdopterin biosynthesis in Candidatus Ochrobactrum gambitense

Genome GCA_023650615.1 (Alphaproteobacteria); 8 of 12 orthologous groups present.

- MoaA, GTP 3',8-cyclase MoaA (COG2896; EC 4.1.99.22): NBV76_04265 (URQ76376.1, 344 aa)
- MoaC, Molybdenum cofactor biosynthesis enzyme MoaC (COG0315; EC 4.6.1.17): NBV76_04510 (URQ76034.1, 161 aa)
- MoaE, Molybdopterin synthase catalytic subunit MoaE (COG0314; EC 2.8.1.12): NBV76_05855 (URQ76281.1, 162 aa)
- MoaD, Molybdopterin synthase sulfur carrier subunit MoaD (COG1977; EC 2.8.1.12): NBV76_05850 (URQ76280.1, 85 aa)
- MobA, Molybdopterin-guanine dinucleotide biosynthesis protein A (COG0746; EC 2.7.7.77): NBV76_04275 (URQ76378.1, 198 aa)
- MobB, Molybdopterin-guanine dinucleotide biosynthesis adapter protein (COG1763): NBV76_04280 (URQ75992.1, 167 aa)
- ThiF, Molybdopterin biosynthesis adenylyltransferase (COG0476; EC 2.7.7.80): NBV76_09315 (URQ74723.1, 260 aa)
- MoeA, Molybdopterin Mo-transferase (COG0303; EC 2.10.1.1): NBV76_04515 (URQ76035.1, 405 aa), NBV76_09125 (URQ74690.1, 321 aa)
Not found in this genome: ModA (COG0725), ModB (COG4149), ModC (COG4148), MoaB (COG0521)
